Clusters of the STRING functional association network
Organism: Capsicum annuum

Methyltransferase, alpha-helical capping domain, and Calcium/proton exchanger: T459_21235, T459_09909, T459_25188, T459_21239, T459_21238, T459_21396, T459_13589, T459_14286, T459_11237, T459_10234, T459_05070, T459_05945, T459_05944, T459_01286, T459_04059
Mixed, incl. MATH domain, and Regulation of asymmetric cell division: T459_21235, T459_25188, T459_14286, T459_10234, T459_01286, T459_04059
Calcium/proton exchanger, and Methyltransferase, alpha-helical capping domain: T459_09909, T459_21396, T459_13589, T459_05070, T459_05944
Mixed, incl. Bet v I type allergen, and Kiwellin-like: T459_21742, T459_28751, T459_33808, T459_03304, T459_28337, T459_28336, T459_29387, T459_31175, T459_32295, T459_10592, T459_10591, T459_10589, T459_10590, T459_07761, T459_07760, T459_10250, T459_07751, T459_14810, T459_32584, T459_18961, T459_34031, T459_32348, T459_32166, T459_31838, T459_27168, T459_28285, T459_28279, T459_28509, T459_23994, T459_24220, T459_21765, T459_21764, T459_21763, T459_21762, T459_22047, T459_15696, T459_16013, T459_17450, T459_17964, T459_14038, T459_15111, T459_15436, T459_12157, T459_12436, T459_07750, T459_07753, T459_07752, T459_07759, T459_09095, T459_09870, T459_10380, T459_05363, T459_00313, T459_01322, T459_01440
Mixed, incl. Bet v I type allergen, and Glycosyl hydrolases family 18: T459_21742, T459_33808, T459_03304, T459_28337, T459_28336, T459_29387, T459_31175, T459_32295, T459_10592, T459_10591, T459_10589, T459_10590, T459_07761, T459_07760, T459_07751, T459_14810, T459_32584, T459_18961, T459_34031, T459_32348, T459_32166, T459_31838, T459_27168, T459_28285, T459_28279, T459_28509, T459_23994, T459_24220, T459_21765, T459_21764, T459_21763, T459_21762, T459_22047, T459_15696, T459_16013, T459_17964, T459_14038, T459_15111, T459_12157, T459_12436, T459_07750, T459_07753, T459_07759, T459_09095, T459_09870, T459_10380, T459_05363, T459_00313, T459_01322, T459_01440
Mixed, incl. Bet v I type allergen, and Glycosyl hydrolases family 18: T459_21742, T459_33808, T459_03304, T459_28337, T459_28336, T459_29387, T459_31175, T459_32295, T459_10591, T459_10589, T459_10590, T459_07761, T459_07760, T459_07751, T459_14810, T459_32584, T459_18961, T459_32348, T459_32166, T459_31838, T459_27168, T459_28285, T459_28279, T459_28509, T459_23994, T459_24220, T459_21765, T459_21764, T459_21763, T459_22047, T459_15696, T459_16013, T459_17964, T459_14038, T459_15111, T459_12436, T459_07750, T459_07753, T459_07759, T459_09095, T459_09870, T459_10380, T459_05363, T459_00313, T459_01322
Mixed, incl. Bet v I type allergen, and Glycosyl hydrolases family 18: T459_21742, T459_33808, T459_03304, T459_28337, T459_29387, T459_31175, T459_32295, T459_10589, T459_10590, T459_07761, T459_07760, T459_14810, T459_32584, T459_18961, T459_32348, T459_32166, T459_31838, T459_27168, T459_28285, T459_28279, T459_28509, T459_23994, T459_21765, T459_21763, T459_15696, T459_16013, T459_17964, T459_14038, T459_15111, T459_12436, T459_07750, T459_07753, T459_07759, T459_09095, T459_09870, T459_10380, T459_05363, T459_00313
Mixed, incl. Bet v I type allergen, and Glycosyl hydrolases family 18: T459_33808, T459_03304, T459_28337, T459_29387, T459_31175, T459_10589, T459_10590, T459_07761, T459_07760, T459_32584, T459_32348, T459_32166, T459_31838, T459_27168, T459_28285, T459_28279, T459_28509, T459_23994, T459_21765, T459_21763, T459_15696, T459_16013, T459_17964, T459_14038, T459_15111, T459_12436, T459_07753, T459_07759, T459_09095, T459_09870, T459_10380, T459_05363, T459_00313
Mixed, incl. Bet v I type allergen, and Glycosyl hydrolases family 18: T459_33808, T459_03304, T459_28337, T459_31175, T459_10589, T459_07761, T459_07760, T459_32584, T459_32348, T459_32166, T459_31838, T459_27168, T459_28285, T459_28279, T459_23994, T459_21765, T459_15696, T459_16013, T459_17964, T459_14038, T459_15111, T459_12436, T459_07753, T459_07759, T459_09095, T459_09870, T459_05363, T459_00313
Mixed, incl. Bet v I type allergen, and Glycosyl hydrolases family 18 (GH18) active site: T459_33808, T459_03304, T459_31175, T459_07761, T459_07760, T459_32348, T459_32166, T459_31838, T459_27168, T459_28285, T459_28279, T459_23994, T459_15696, T459_16013, T459_17964, T459_14038, T459_15111, T459_12436, T459_07753, T459_09095, T459_09870, T459_05363, T459_00313
Mixed, incl. Bet v I type allergen, and Chitinase-like: T459_33808, T459_03304, T459_31175, T459_07760, T459_32348, T459_32166, T459_27168, T459_28279, T459_23994, T459_15696, T459_17964, T459_14038, T459_15111, T459_12436, T459_07753, T459_09095, T459_09870, T459_05363
Mostly uncharacterized, incl. Chitinase-like, and Histone methyltransferase activity (H3-K4 specific): T459_33808, T459_07760, T459_32348, T459_28279, T459_15696, T459_14038, T459_15111, T459_12436, T459_09095, T459_09870, T459_05363
Mixed, incl. 3-deoxy-7-phosphoheptulonate synthase activity, and Wall-associated receptor kinase galacturonan-binding: T459_32348, T459_15696, T459_14038, T459_15111, T459_09095, T459_05363
Mixed, incl. Fascin, and Kiwellin-like: T459_07761, T459_31838, T459_28285, T459_16013, T459_00313
Mixed, incl. Fascin, and Spermatogenesis: T459_29387, T459_10590, T459_28509, T459_21763, T459_10380
Mixed, incl. Protein CHUP1-like, and Abscisic acid binding: T459_21742, T459_32295, T459_14810, T459_18961, T459_07750
Mixed, incl. Chitinase-like, and Modulation by host of symbiont process: T459_10592, T459_34031, T459_21762, T459_12157, T459_01440
Mixed, incl. Regulation of cytokinin-activated signaling pathway, and Beta-catenin binding: T459_06956, T459_16209, T459_18058, T459_35232, T459_35138, T459_35110, T459_29755, T459_30936, T459_27875, T459_25689, T459_26584, T459_26585, T459_22533, T459_22832, T459_23482, T459_24534, T459_21661, T459_16345, T459_16718, T459_17588, T459_13687, T459_13713, T459_14054, T459_14175, T459_11566, T459_11642, T459_12882, T459_08956, T459_05582
Mixed, incl. Regulation of cytokinin-activated signaling pathway, and Stress-induced protein Di19, C-terminal: T459_06956, T459_35232, T459_35138, T459_35110, T459_29755, T459_27875, T459_25689, T459_26584, T459_26585, T459_22832, T459_23482, T459_24534, T459_21661, T459_16345, T459_16718, T459_17588, T459_13687, T459_13713, T459_14054, T459_14175, T459_08956, T459_05582
Mixed, incl. Regulation of cytokinin-activated signaling pathway, and Meiotic spindle assembly: T459_35232, T459_35138, T459_35110, T459_29755, T459_27875, T459_25689, T459_26584, T459_26585, T459_22832, T459_23482, T459_24534, T459_16345, T459_13687, T459_13713, T459_14054, T459_14175, T459_08956
Mixed, incl. Regulation of cytokinin-activated signaling pathway, and Meiotic spindle assembly: T459_35232, T459_35110, T459_29755, T459_27875, T459_25689, T459_26584, T459_26585, T459_22832, T459_23482, T459_16345, T459_13687, T459_14175
Mixed, incl. Meiotic spindle assembly, and Mitochondrial glycoprotein superfamily: T459_35110, T459_29755, T459_27875, T459_22832, T459_14175
Phosphatidylethanolamine-binding, conserved site, and Efflux transmembrane transporter activity: T459_09320, T459_13039, T459_12027, SP, T459_13299, T459_02260
Mixed, incl. Beta-catenin binding, and B3 DNA binding domain: T459_16209, T459_18058, T459_30936, T459_22533, T459_11566, T459_11642
Mixed, incl. Rap1-interacting factor 1 N terminal, and Fibronectin type III: T459_03174, T459_00139, T459_28163, T459_21476, T459_19097, T459_19762, T459_14752, T459_11150, T459_11557, T459_12061, T459_13459, T459_04830, T459_00140, T459_03339
Mixed, incl. Rap1-interacting factor 1 N terminal, and Pentatricopeptide repeat-containing protein At1g15510-like: T459_19097, T459_19762, T459_11150, T459_00140, T459_03339
Mixed, incl. Fibronectin type III, and WD40/YVTN repeat-like-containing domain superfamily: T459_28163, T459_21476, T459_14752, T459_12061, T459_13459
Zeatin biosynthesis: T459_30877, T459_24526, T459_13688, T459_14022, T459_14053
Mixed, incl. Tyrosinase copper-binding domain, and Complex 1 LYR protein domain: T459_23904, T459_28514, T459_12850, T459_14004, T459_34796, T459_32242, T459_30017, T459_27171, T459_25156, T459_24530, T459_21208, T459_14991, T459_15322, T459_15540, T459_11547, T459_12383, T459_07715, T459_08110, T459_08243, T459_05687, T459_06784, T459_06972, T459_07133, T459_01158, T459_01164, T459_01168, T459_01115, T459_01177, T459_01178, T459_01162, T459_01175, T459_03860
Mixed, incl. Tyrosinase copper-binding domain, and Complex 1 LYR protein domain: T459_23904, T459_28514, T459_14004, T459_34796, T459_32242, T459_27171, T459_25156, T459_24530, T459_21208, T459_14991, T459_15322, T459_15540, T459_11547, T459_12383, T459_08243, T459_05687, T459_06784, T459_06972, T459_07133, T459_01158, T459_01164, T459_01168, T459_01115, T459_01177, T459_01178, T459_01162, T459_03860
Mixed, incl. Tyrosinase copper-binding domain, and SUZ domain: T459_28514, T459_34796, T459_32242, T459_27171, T459_25156, T459_21208, T459_14991, T459_15322, T459_15540, T459_11547, T459_08243, T459_05687, T459_06784, T459_06972, T459_07133, T459_01164, T459_01115, T459_01177, T459_01178, T459_01162, T459_03860
Mixed, incl. Polyphenol oxidase, and Protein LITTLE ZIPPER: T459_34796, T459_27171, T459_25156, T459_21208, T459_14991, T459_15322, T459_11547, T459_08243, T459_05687, T459_06784, T459_06972, T459_07133, T459_01164, T459_01115, T459_01178, T459_03860
Mixed, incl. Protein LITTLE ZIPPER, and Mo-molybdopterin cofactor sulfurase activity: T459_27171, T459_25156, T459_21208, T459_14991, T459_15322, T459_11547, T459_08243, T459_06972, T459_07133, T459_01115
Mixed, incl. Mo-molybdopterin cofactor sulfurase activity, and B3 domain-containing protein REM16-like: T459_25156, T459_15322, T459_08243, T459_06972, T459_07133
Polyphenol oxidase: T459_05687, T459_06784, T459_01164, T459_01178, T459_03860
SUZ domain, and Tyrosinase copper-binding domain: T459_28514, T459_32242, T459_15540, T459_01177, T459_01162
tRNA wobble uridine modification, and Peptidyl-diphthamide metabolic process: T459_21494, T459_22247, T459_31773, T459_03912, T459_34735, T459_32275, T459_10076, T459_13379, T459_15470, T459_33529, T459_33530, T459_29039, T459_29941, T459_29985, T459_29934, T459_26352, T459_26285, T459_26494, T459_24565, T459_19965, T459_17072, T459_17102, T459_13889, T459_10024, T459_10075, T459_10074, T459_06481, T459_00596
Mixed, incl. FLC EXPRESSOR/FLX-like, and seryl-tRNA aminoacylation: T459_26845, T459_23855, T459_19447, T459_15883, T459_06206
tRNA wobble uridine modification: T459_03912, T459_34735, T459_10076, T459_15470, T459_33529, T459_33530, T459_29039, T459_29941, T459_29934, T459_26494, T459_24565, T459_19965, T459_17102, T459_10024, T459_10075, T459_10074, T459_06481, T459_00596
Mostly uncharacterized, incl. Embryo-specific protein 3, (ATS3), and Uncharacterised conserved protein UCP031279: T459_02374, T459_02929, T459_28338, T459_33475, T459_06625, T459_14368, T459_20991, T459_35668, T459_26515, T459_22519, T459_22999, T459_23480, T459_23701, T459_18878, T459_18891, T459_19501, T459_19648, T459_16229, T459_17879, T459_10396, T459_01608
